One subsystem of EMBL GEMs Labrenzia aggregata RMAR6 6, a genome-scale metabolic model of Labrenzia aggregata RMAR6 6: 12 reactions and 25 genes.
The model file names no subsystems; reactions are grouped by the subsystem or pathway that their identifiers have in BiGG, VMH, KEGG or MetaCyc, so a group may be only a fragment of its pathway.

reaction | equation | compartment | EC | gene rule | PMID
Alanyl aminopeptidase (cys-gly) | Cys-Gly + H2O -> L-Cysteine + Glycine | cytosol | 3.4.13.18 | WP_077290107.1 or WP_077290384.1 or WP_077290870.1 | -
Cysteine synthase  Thiosulfate | O-Acetyl-L-serine + Reduced thioredoxin + Thiosulfate <-> Acetate + L-Cysteine + H+ + Sulfite + Oxidized thioredoxin | cytosol | 2.5.1.47, 2.5.1.49, 4.2.99.8 | WP_023002345.1 | -
Cysteine Desulfhydrase | L-Cysteine + H2O -> Hydrogen sulfide + Ammonium + Pyruvate | cytosol | 4.4.1.8 | WP_023000576.1 or WP_077290312.1 or WP_077292963.1 or WP_077293049.1 | -
Cysteine synthase | O-Acetyl-L-serine + Hydrogen sulfide -> Acetate + L-Cysteine + H+ | cytosol | 2.5.1.65 | WP_023002345.1 or WP_023003850.1 or WP_062488848.1 or WP_077290905.1 or WP_077292463.1 | -
Cysteine synthase | O-Acetyl-L-serine + Hydrogen sulfide -> Acetate + L-Cysteine | cytosol | 2.5.1.47, 2.5.1.65 | WP_023002345.1 | -
Sulfate adenyltransferase | ATP + GTP + H2O + Sulfate -> Adenosine 5'-phosphosulfate + GDP + Phosphate + Diphosphate | cytosol | 2.7.7.4 | WP_006936456.1 or (WP_031268145.1 and WP_062491811.1) | -
Adenylyl-sulfate kinase | Adenosine 5'-phosphosulfate + ATP -> ADP + H+ + 3'-Phosphoadenylyl sulfate | cytosol | 2.7.1.25 | WP_022999561.1 | -
Phosphoadenylyl-sulfate reductase (thioredoxin) | 3'-Phosphoadenylyl sulfate + Reduced thioredoxin -> 2 H+ + Adenosine 3',5'-bisphosphate + Sulfite + Oxidized thioredoxin | cytosol | 1.8.4.8 | WP_022998971.1 or WP_023002202.1 | -
3',5'-bisphosphate nucleotidase | H2O + Adenosine 3',5'-bisphosphate -> AMP + Phosphate | cytosol | 3.1.3.7 | WP_022998718.1 or WP_031269738.1 or WP_077290419.1 | -
Phosphoadenylyl-sulfate reductase (glutaredoxin) | Glutaredoxin (reduced) + 3'-Phosphoadenylyl sulfate -> Glutaredoxin (oxidized) + 2 H+ + Adenosine 3',5'-bisphosphate + Sulfite | cytosol | 1.8.4.8 | WP_006932400.1 or WP_023000869.1 | -
Serine O-acetyltransferase | Acetyl-CoA + L-Serine <-> O-Acetyl-L-serine + CoA | cytosol | 2.3.1.30 | WP_023001074.1 | -
O-acetyl-L-serine sulfhydrylase | O-Acetyl-L-serine + Thiosulfate -> Acetate + S-Sulfo-L-cysteine | cytosol | 2.5.1.47 | WP_023002345.1 or WP_077291783.1 | -

Subsystem: Cysteine Metabolism